# Zfp691
Organism: Rattus norvegicus (translated from human by orthology)
Evidence: text mining, prediction, high-throughput screens or automatic expansion of pathway diagrams; not curated as such by hand
Identifier: B2GV80

Text-mined or predicted regulation:
- E2f4 regulates transcription of Zfp691 [HTRIdb, PAZAR, DoRothEA confidence D; PMID 17531812]
- Transcription factors without a cited paper, each regulates transcription of Zfp691: A0A8I5ZMQ8, Egr1, Ets1, Hnf4a [PAZAR, DoRothEA confidence D]; A6HJ62, Cebpz [ReMap, DoRothEA confidence D]; Fos [ENCODE-proximal, PAZAR, DoRothEA confidence D]; Irf3 [ARACNe-GTEx, ReMap, DoRothEA confidence C]; Nfya, Nfyb, Sp1 [ENCODE-proximal]